Divinyl ether biosynthesis II (13-LOX)

Organism: Chenopodium quinoa
Source: Plant Reactome R-CQI-1119566; GO: ether biosynthetic process (GO:1901503)

Inferred computationally, by protein orthology, from the curated rice pathway; names of forms and residue numbers follow that pathway's proteins.

Parent pathway: Secondary metabolism

Steps:

Step 1. Lipoxygenase
Equation: LINA + O2 → 13-HPOD
Location: cytosol
Where:
  LINA = linoleic acid
  13-HPOD = 13(S)-HPODE